Insect hormone biosynthesis - Phodopus roborovskii (desert hamster)
KEGG pathway prob00981
Organism: Phodopus roborovskii (desert hamster) (Eukaryotes > Animals > Mammals > Rodents)
Derived from the reference map by orthology, which does not show that the pathway is active here.
Class: Metabolism > Metabolism of terpenoids and polyketides

## Reactions
- 2-trans,6-trans-Farnesal => Farnesoic acid. 2-trans,6-trans-Farnesal + NAD+ + H2O <=> Farnesoic acid + NADH + H+ (R08146, EC 1.2.1.3). Catalysed by aldehyde dehydrogenase (NAD+): Aldh2 (127216053), Aldh3a2 (127219173), Aldh1b1 (127224628).
